Pathway: Vitamin B6 metabolism - Streptococcus alactolyticus
KEGG pathway sacy00750
Organism: Streptococcus alactolyticus (Prokaryotes > Bacteria > Bacilli > Streptococcus)
Derived from the reference map by orthology, which does not show that the pathway is active here.
Class: Metabolism > Metabolism of cofactors and vitamins

Reactions:
  2-Oxo-3-hydroxy-4-phosphobutanoate <=> O-Phospho-4-hydroxy-L-threonine. O-Phospho-4-hydroxy-L-threonine + 2-Oxoglutarate <=> 2-Oxo-3-hydroxy-4-phosphobutanoate + L-Glutamate (R05085, EC 2.6.1.52). Catalysed by phosphoserine aminotransferase: serC (O6R09_07035).
  D-Ribose 5-phosphate + D-Glyceraldehyde 3-phosphate + L-Glutamine => Pyridoxal phosphate. D-Ribose 5-phosphate + D-Glyceraldehyde 3-phosphate + L-Glutamine <=> Pyridoxal phosphate + L-Glutamate + 3 H2O + Orthophosphate (R10089, EC 4.3.3.6). Catalysed by pyridoxal 5'-phosphate synthase pdxS subunit: pdxS (O6R09_04805); pyridoxal 5'-phosphate synthase pdxT subunit: pdxT (O6R09_04800).
  O-Phospho-4-hydroxy-L-threonine => 4-Hydroxy-L-threonine. O-Phospho-4-hydroxy-L-threonine + H2O <=> 4-Hydroxy-L-threonine + Orthophosphate (R05086, EC 4.2.3.1). Catalysed by threonine synthase: thrC (O6R09_00375).
  Pyridoxal => Pyridoxal phosphate. ATP + Pyridoxal <=> ADP + Pyridoxal phosphate (R00174, EC 2.7.1.35). Catalysed by pyridoxine kinase: O6R09_01300, O6R09_04365.
  Pyridoxine => Pyridoxine phosphate. ATP + Pyridoxine <=> ADP + Pyridoxine phosphate (R01909, EC 2.7.1.35). Catalysed by pyridoxine kinase: O6R09_01300, O6R09_04365.
  Pyridoxamine => Pyridoxamine phosphate. ATP + Pyridoxamine <=> ADP + Pyridoxamine phosphate (R02493, EC 2.7.1.35). Catalysed by pyridoxine kinase: O6R09_01300, O6R09_04365.

Modules complete in this genome:
  Pyridoxal phosphate biosynthesis, R5P + glyceraldehyde-3P + glutamine => pyridoxal-P (M00916)
